MapMan bin: Cell wall organisation > hemicellulose > xylan > biosynthesis > xylosyltransferase activities > xylosyltransferase (IRX9)
Species: Manihot esculenta
Database: MapMan bin assignment (MapMan store resource 540)
Identifier: 21.2.2.1.3.1
Parent bin: Cell wall organisation > hemicellulose > xylan > biosynthesis > xylosyltransferase activities

Genes assigned to this bin (5):
- LOC110606637 (probable beta-1,4-xylosyltransferase IRX9H)
- LOC110612033 (probable beta-1,4-xylosyltransferase IRX9H)
- LOC110615824 (probable beta-1,4-xylosyltransferase IRX9H)
- LOC110620674 (beta-1,4-xylosyltransferase IRX9)
- manes.03g064000
